Organism: Dactylosporangium aurantiacum NRRL B-8018, genome GCF_025264705.1 (Actinomycetota); 2 of 2 orthologous groups of one pathway present.

- AdhE, Succinate-semialdehyde dehydrogenase (COG1012; EC 1.2.1.16): Daura_RS02465 (WP_033363564.1, 557 aa), Daura_RS04460 (WP_033358341.1, 291 aa), Daura_RS04465 (WP_033358342.1, 476 aa), Daura_RS06815 (WP_033362310.1, 501 aa), Daura_RS07675 (WP_033357815.1, 463 aa), Daura_RS07980 (WP_033357859.1, 449 aa), Daura_RS12080 (WP_033361087.1, 493 aa), Daura_RS18255 (WP_052386892.1, 885 aa), Daura_RS20580 (WP_033361684.1, 486 aa), Daura_RS20950 (WP_245635744.1, 680 aa), Daura_RS21475 (WP_033362062.1, 509 aa), Daura_RS24350 (WP_033361979.1, 458 aa), Daura_RS29075 (WP_033358179.1, 457 aa), Daura_RS33745 (WP_033359087.1, 449 aa), Daura_RS35065 (WP_033365685.1, 473 aa), Daura_RS35080 (WP_052388417.1, 479 aa), Daura_RS41645 (WP_052386054.1, 447 aa), Daura_RS46950 (WP_033367399.1, 539 aa), Daura_RS47130 (WP_033364632.1, 474 aa), Daura_RS47135 (WP_156090145.1, 478 aa), Daura_RS50255 (WP_033362748.1, 517 aa)
- PutA, Proline dehydrogenase (COG0506; EC 1.5.5.2): Daura_RS03290 (WP_033363449.1, 306 aa)

Pathway or system: Proline degradation.
